EMBL GEMs Sphingopyxis baekryungensis DSM 16222: Nucleotides and nucleic acids
Organism: Sphingopyxis baekryungensis DSM 16222
3 reactions and 4 genes.
The model file names no subsystems; reactions are grouped by the subsystem or pathway that their identifiers have in BiGG, VMH, KEGG or MetaCyc, so a group may be only a fragment of its pathway.

1. Phosphoribosylformylglycinamidine synthase (PRFGS_1), EC 6.3.5.3
   ATP + N2-Formyl-N1-(5-phospho-D-ribosyl)glycinamide + L-Glutamine + H2O => ADP + 2-(Formamido)-N1-(5-phospho-D-ribosyl)acetamidine + L-Glutamate + 2 H+ + Phosphate  (cytosol)
   Genes: WP_022671931.1 and WP_022671932.1 and WP_022672190.1

2. Phosphoribosylaminoimidazole synthetase (PRAIS_1), EC 6.3.3.1
   ATP + 2-(Formamido)-N1-(5-phospho-D-ribosyl)acetamidine => ADP + 5-amino-1-(5-phospho-D-ribosyl)imidazole + H+ + Phosphate  (cytosol)
   Genes: WP_022673399.1

3. Uricase (URIC), EC 1.7.3.3
   2 H2O + O2 + Urate => Allantoin + CO2 + Hydrogen peroxide  (cytosol)